Organism: Elaeis guineensis
Source: MapMan bin assignment (PLAZA 5.0)

Genes assigned to this bin (2):
- p5.00_sc00045_p0115
- p5.00_sc00008_p0180

MapMan bin: Solute transport > carrier-mediated transport > APC superfamily > APC family > gamma-aminobutyric acid transporter (GABP)
Identifier: 24.2.3.5.3
Parent bin: Solute transport > carrier-mediated transport > APC superfamily > APC family
